Peptidoglycan biosynthesis - Gelria sp. Kuro-4
KEGG pathway gek00550
Organism: Gelria sp. Kuro-4 (Prokaryotes > Bacteria > Clostridia > Gelria)
Genes are placed on KEGG's reference pathway by orthology. The organism may not use every step.
Only part of this genome's gene assignments is listed here.
Class: Metabolism > Glycan biosynthesis and metabolism

[Reactions]
UDP-N-acetyl-alpha-D-glucosamine => UDP-N-acetyl-3-(1-carboxyvinyl)-D-glucosamine. Phosphoenolpyruvate + UDP-N-acetyl-alpha-D-glucosamine <=> UDP-N-acetyl-3-(1-carboxyvinyl)-D-glucosamine + Orthophosphate (R00660, EC 2.5.1.7). Catalysed by UDP-N-acetylglucosamine 1-carboxyvinyltransferase: murA_1 (kuro4_08870), murA_2 (kuro4_12290), kuro4_14650.
UDP-N-acetyl-3-(1-carboxyvinyl)-D-glucosamine => UDP-N-acetylmuramate. UDP-N-acetylmuramate + NAD+ <=> UDP-N-acetyl-3-(1-carboxyvinyl)-D-glucosamine + NADH + H+ (R03191, EC 1.3.1.98). Catalysed by UDP-N-acetylmuramate dehydrogenase: murB (kuro4_25100).
UDP-N-acetylmuramate => UDP-N-acetylmuramoyl-L-alanine. ATP + UDP-N-acetylmuramate + L-Alanine <=> ADP + Orthophosphate + UDP-N-acetylmuramoyl-L-alanine (R03193, EC 6.3.2.8). Catalysed by UDP-N-acetylmuramate--alanine ligase: murC (kuro4_14640).
UDP-N-acetylmuramoyl-L-alanine => UDP-N-acetylmuramoyl-L-alanyl-D-glutamate. ATP + UDP-N-acetylmuramoyl-L-alanine + D-Glutamate <=> ADP + Orthophosphate + UDP-N-acetylmuramoyl-L-alanyl-D-glutamate (R02783, EC 6.3.2.9). Catalysed by UDP-N-acetylmuramoylalanine--D-glutamate ligase: murD (kuro4_14610).
UDP-N-acetylmuramoyl-L-alanyl-gamma-D-glutamyl-L-lysine + D-Alanyl-D-alanine => UDPMurNAc(oyl-L-Ala-D-gamma-Glu-L-Lys-D-Ala-D-Ala). ATP + UDP-N-acetylmuramoyl-L-alanyl-gamma-D-glutamyl-L-lysine + D-Alanyl-D-alanine <=> ADP + Orthophosphate + UDPMurNAc(oyl-L-Ala-D-gamma-Glu-L-Lys-D-Ala-D-Ala) (R04573, EC 6.3.2.10). Catalysed by UDP-N-acetylmuramoyl-tripeptide--D-alanyl-D-alanine ligase: murF (kuro4_14590).
UDPMurNAc(oyl-L-Ala-D-gamma-Glu-L-Lys-D-Ala-D-Ala) + di-trans,poly-cis-Undecaprenyl phosphate => MurAc(oyl-L-Ala-D-gamma-Glu-L-Lys-D-Ala-D-Ala)-diphospho-undecaprenol. UDPMurNAc(oyl-L-Ala-D-gamma-Glu-L-Lys-D-Ala-D-Ala) + di-trans,poly-cis-Undecaprenyl phosphate <=> UMP + MurAc(oyl-L-Ala-D-gamma-Glu-L-Lys-D-Ala-D-Ala)-diphospho-undecaprenol (R05629, EC 2.7.8.13). Catalysed by phospho-N-acetylmuramoyl-pentapeptide-transferase: mraY (kuro4_14600).
MurAc(oyl-L-Ala-D-gamma-Glu-L-Lys-D-Ala-D-Ala)-diphospho-undecaprenol => Undecaprenyl-diphospho-N-acetylmuramoyl-(N-acetylglucosamine)-L-alanyl-gamma-D-glutamyl-L-lysyl-D-alanyl-D-alanine. MurAc(oyl-L-Ala-D-gamma-Glu-L-Lys-D-Ala-D-Ala)-diphospho-undecaprenol + UDP-N-acetyl-alpha-D-glucosamine <=> Undecaprenyl-diphospho-N-acetylmuramoyl-(N-acetylglucosamine)-L-alanyl-gamma-D-glutamyl-L-lysyl-D-alanyl-D-alanine + UDP (R05662, EC 2.4.1.227). Catalysed by UDP-N-acetylglucosamine--N-acetylmuramyl-(pentapeptide) pyrophosphoryl-undecaprenol N-acetylglucosamine transferase: murG (kuro4_14630).
Undecaprenyl-diphospho-N-acetylmuramoyl-(N-acetylglucosamine)-L-alanyl-gamma-D-glutamyl-L-lysyl-D-alanyl-D-alanine => Undecaprenyl-diphospho-N-acetylmuramoyl-(N-acetylglucosamine)-L-alanyl-D-isoglutaminyl-L-lysyl-D-alanyl-D-alanine. ATP + Undecaprenyl-diphospho-N-acetylmuramoyl-(N-acetylglucosamine)-L-alanyl-gamma-D-glutamyl-L-lysyl-D-alanyl-D-alanine + Ammonia <=> ADP + Orthophosphate + Undecaprenyl-diphospho-N-acetylmuramoyl-(N-acetylglucosamine)-L-alanyl-D-isoglutaminyl-L-lysyl-D-alanyl-D-alanine (R05030, EC 6.3.5.13). Catalysed by lipid II isoglutaminyl synthase (glutamine-hydrolysing): kuro4_10190; lipid II isoglutaminyl synthase (glutamine-hydrolysing): kuro4_10180.
UDP-N-acetylmuramoyl-L-alanyl-D-glutamate => UDP-N-acetylmuramoyl-L-alanyl-gamma-D-glutamyl-meso-2,6-diaminopimelate. ATP + UDP-N-acetylmuramoyl-L-alanyl-D-glutamate + meso-2,6-Diaminoheptanedioate <=> ADP + Orthophosphate + UDP-N-acetylmuramoyl-L-alanyl-gamma-D-glutamyl-meso-2,6-diaminopimelate (R02788, EC 6.3.2.13). Catalysed by UDP-N-acetylmuramoyl-L-alanyl-D-glutamate--2,6-diaminopimelate ligase: murE_1 (kuro4_14580), murE_2 (kuro4_22120).
UDP-N-acetylmuramoyl-L-alanyl-gamma-D-glutamyl-meso-2,6-diaminopimelate + D-Alanyl-D-alanine => UDP-N-acetylmuramoyl-L-alanyl-D-glutamyl-6-carboxy-L-lysyl-D-alanyl-D-alanine. ATP + UDP-N-acetylmuramoyl-L-alanyl-gamma-D-glutamyl-meso-2,6-diaminopimelate + D-Alanyl-D-alanine <=> ADP + Orthophosphate + UDP-N-acetylmuramoyl-L-alanyl-D-glutamyl-6-carboxy-L-lysyl-D-alanyl-D-alanine (R04617, EC 6.3.2.10). Catalysed by UDP-N-acetylmuramoyl-tripeptide--D-alanyl-D-alanine ligase: murF.
UDP-N-acetylmuramoyl-L-alanyl-D-glutamyl-6-carboxy-L-lysyl-D-alanyl-D-alanine + di-trans,poly-cis-Undecaprenyl phosphate => Undecaprenyl-diphospho-N-acetylmuramoyl-L-alanyl-D-glutamyl-meso-2,6-diaminopimeloyl-D-alanyl-D-alanine. UDP-N-acetylmuramoyl-L-alanyl-D-glutamyl-6-carboxy-L-lysyl-D-alanyl-D-alanine + di-trans,poly-cis-Undecaprenyl phosphate <=> UMP + Undecaprenyl-diphospho-N-acetylmuramoyl-L-alanyl-D-glutamyl-meso-2,6-diaminopimeloyl-D-alanyl-D-alanine (R05630, EC 2.7.8.13). Catalysed by phospho-N-acetylmuramoyl-pentapeptide-transferase: mraY.
Undecaprenyl-diphospho-N-acetylmuramoyl-L-alanyl-D-glutamyl-meso-2,6-diaminopimeloyl-D-alanyl-D-alanine => Undecaprenyl-diphospho-N-acetylmuramoyl-(N-acetylglucosamine)-L-alanyl-D-glutamyl-meso-2,6-diaminopimeloyl-D-alanyl-D-alanine. Undecaprenyl-diphospho-N-acetylmuramoyl-L-alanyl-D-glutamyl-meso-2,6-diaminopimeloyl-D-alanyl-D-alanine + UDP-N-acetyl-alpha-D-glucosamine <=> Undecaprenyl-diphospho-N-acetylmuramoyl-(N-acetylglucosamine)-L-alanyl-D-glutamyl-meso-2,6-diaminopimeloyl-D-alanyl-D-alanine + UDP (R05032, EC 2.4.1.227). Catalysed by UDP-N-acetylglucosamine--N-acetylmuramyl-(pentapeptide) pyrophosphoryl-undecaprenol N-acetylglucosamine transferase: murG.
UDP-N-acetyl-3-(1-carboxyvinyl)-D-glucosamine => UDP-N-acetylmuramate. UDP-N-acetylmuramate + NADP+ <=> UDP-N-acetyl-3-(1-carboxyvinyl)-D-glucosamine + NADPH + H+ (R03192, EC 1.3.1.98). Catalysed by UDP-N-acetylmuramate dehydrogenase: murB.
D-Alanine <=> D-Alanyl-D-alanine. ATP + 2 D-Alanine <=> ADP + Orthophosphate + D-Alanyl-D-alanine (R01150, EC 6.3.2.4). Catalysed by D-alanine-D-alanine ligase: kuro4_18480.
trans,trans-Farnesyl diphosphate => di-trans,poly-cis-Undecaprenyl diphosphate. trans,trans-Farnesyl diphosphate + 8 Isopentenyl diphosphate <=> di-trans,poly-cis-Undecaprenyl diphosphate + 8 Diphosphate (R06447, EC 2.5.1.31). Catalysed by undecaprenyl diphosphate synthase: kuro4_17320.
di-trans,poly-cis-Undecaprenyl diphosphate => di-trans,poly-cis-Undecaprenyl phosphate. di-trans,poly-cis-Undecaprenyl diphosphate + H2O <=> di-trans,poly-cis-Undecaprenyl phosphate + Orthophosphate (R05627, EC 3.6.1.27). Catalysed by undecaprenyl-diphosphatase: uppP (kuro4_23630).

[Other genes on the map]
kuro4_14620: cell division protein FtsW [K03588; EC 2.4.99.28]
kuro4_15260: peptidoglycan glycosyltransferase [K05364]
kuro4_20410: penicillin-binding protein 1A [K05366; EC 2.4.99.28, 3.4.16.4]
mrdA (kuro4_25540): penicillin-binding protein 2 [K05515; EC 3.4.16.4]
kuro4_08180: serine-type D-Ala-D-Ala carboxypeptidase [K07258; EC 3.4.16.4]
kuro4_19900: serine-type D-Ala-D-Ala carboxypeptidase [K07258; EC 3.4.16.4]
kuro4_20850: D-Ala-D-Ala carboxypeptidase [K07258; EC 3.4.16.4]
kuro4_14570: stage V sporulation protein D [K08384]
kuro4_07570: penicillin-binding protein [K21464; EC 2.4.99.28, 3.4.16.4]
